Protein export - Erythrobacteraceae bacterium WH01K
KEGG pathway ebk03060
Organism: Erythrobacteraceae bacterium WH01K (Prokaryotes > Bacteria > Alphaproteobacteria > unclassified Erythrobacteraceae)
Projected from a reference pathway through KEGG orthologs, so not all of it need apply to this organism.
Only part of this genome's gene assignments is listed here.
Class: Genetic Information Processing > Folding, sorting and degradation

## Genes
* secA (PF049_08075): preprotein translocase subunit SecA [K03070; EC 7.4.2.8]
* secB (PF049_13520): preprotein translocase subunit SecB [K03071]
* secE (PF049_04250): preprotein translocase subunit SecE [K03073]
* secF (PF049_06765): preprotein translocase subunit SecF [K03074]
* secG (PF049_09400): preprotein translocase subunit SecG [K03075]
* secY (PF049_10840): preprotein translocase subunit SecY [K03076]
* lepB (PF049_06400): signal peptidase I [K03100; EC 3.4.21.89]
* lepB (PF049_07860): signal peptidase I [K03100; EC 3.4.21.89]
* lspA (PF049_01730): signal peptidase II [K03101; EC 3.4.23.36]
* lspA (PF049_07535): signal peptidase II [K03101; EC 3.4.23.36]
* lspA (PF049_13580): signal peptidase II [K03101; EC 3.4.23.36]
* ffh (PF049_10280): signal recognition particle subunit SRP54 [K03106; EC 3.6.5.4]
* ftsY (PF049_07025): fused signal recognition particle receptor [K03110]
* tatA (PF049_05445): sec-independent protein translocase protein TatA [K03116]
* tatB (PF049_05450): sec-independent protein translocase protein TatB [K03117]
* tatC (PF049_05455): sec-independent protein translocase protein TatC [K03118]
* yajC (PF049_06755): preprotein translocase subunit YajC [K03210]
* yidC (PF049_00070): YidC/Oxa1 family membrane protein insertase [K03217]
